One subsystem of EMBL GEMs Nocardiopsis alba ATCC BAA 2165, a genome-scale metabolic model of Nocardiopsis alba ATCC BAA 2165: 17 reactions and 27 genes.
The model file names no subsystems; reactions are grouped by the subsystem or pathway that their identifiers have in BiGG, VMH, KEGG or MetaCyc, so a group may be only a fragment of its pathway.

1. Alcohol dehydrogenase (ethanol, NADP), EC 1.1.1.1, 1.1.1.184, 1.1.1.2
   Ethanol + NADP+ <=> Acetaldehyde + H+ + NADPH  (cytosol)
   Genes: WP_014910820.1 or WP_041561945.1

2. Enolase, EC 4.2.1.11
   D-Glycerate 2-phosphate <=> H2O + Phosphoenolpyruvate  (cytosol)
   Genes: eno [WP_014909559_1]

3. Pyruvate kinase, EC 2.7.1.40
   ADP + H+ + Phosphoenolpyruvate => ATP + Pyruvate  (cytosol)
   Genes: fabF [WP_014908356_1] or pyk [WP_026124910_1]

4. Phosphoenolpyruvate synthase, EC 2.7.9.2
   ATP + H2O + Pyruvate => AMP + 2 H+ + Phosphoenolpyruvate + Phosphate  (cytosol)
   Genes: WP_014910798.1 or WP_014913081.1

5. Fructose-bisphosphate aldolase, EC 4.1.2.13
   D-Fructose 1,6-bisphosphate <=> Dihydroxyacetone phosphate + Glyceraldehyde 3-phosphate  (cytosol)
   Genes: fbaA [WP_014912124_1]

6. Triose-phosphate isomerase, EC 5.3.1.1
   Dihydroxyacetone phosphate <=> Glyceraldehyde 3-phosphate  (cytosol)
   Genes: AC3XPO_RS09455 [WP_014909709_1] or tpiA [WP_014910514_1]

7. Glyceraldehyde-3-phosphate dehydrogenase, EC 1.2.1.59
   Glyceraldehyde 3-phosphate + NAD+ + Phosphate <=> 3-Phospho-D-glyceroyl phosphate + H+ + NADH  (cytosol)
   Genes: WP_014911115.1

8. Phosphoglycerate kinase, EC 2.7.2.3
   3-Phospho-D-glycerate + ATP <=> 3-Phospho-D-glyceroyl phosphate + ADP  (cytosol)
   Genes: AC3XPO_RS09455 [WP_014909709_1]

9. Fructose-bisphosphatase, EC 3.1.3.11
   D-Fructose 1,6-bisphosphate + H2O => D-Fructose 6-phosphate + Phosphate  (cytosol)
   Genes: WP_014910402.1 or glpX [WP_014912764_1]

10. Glucose-6-phosphate isomerase, EC 5.3.1.9
   D-Glucose 6-phosphate <=> D-Fructose 6-phosphate  (cytosol)
   Genes: WP_014910966.1

11. Glycine-cleavage complex, EC 1.8.1.4
   NAD+ + Dihydrolipolprotein => H+ + NADH + Lipoylprotein  (cytosol)
   Genes: WP_014908434.1 and WP_014912816.1

12. Hexokinase (D-glucose:ATP), EC 2.7.1.2
   ATP + D-Glucose => ADP + D-Glucose 6-phosphate + H+  (cytosol)
   Genes: WP_014910313.1 or WP_014910413.1 or AC3XPO_RS03505 [WP_014911724_1] or WP_014912512.1

13. PEPCK re, EC 4.1.1.32
   GTP + Oxaloacetate => CO2 + GDP + Phosphoenolpyruvate  (cytosol)
   Genes: WP_041562122.1

14. Phosphoglycerate mutase, EC 5.4.2.12
   D-Glycerate 2-phosphate <=> 3-Phospho-D-glycerate  (cytosol)
   Genes: WP_014910768.1 or WP_014913099.1 or AC3XPO_RS07070 [WP_014913107_1] or AC3XPO_RS04020 [WP_014913455_1]

15. 1,4-alpha-glucan branching enzyme (glycogen -> bglycogen), EC 2.4.1.18
   Glycogen => Branching glycogen  (cytosol)
   Genes: WP_014910101.1

16. Glycogen debranching enzyme (bglycogen -> glycogen), EC 2.4.1.18
   Branching glycogen => Glycogen  (cytosol)
   Genes: WP_041562052.1

17. Glycogen phosphorylase
   Glycogen + Phosphate => D-Glucose 1-phosphate  (cytosol)
   Genes: WP_014910101.1

Genes: WP_014910820.1, WP_041561945.1, eno, fbaA, WP_014910402.1, glpX, WP_014911115.1, WP_014908434.1, WP_014912816.1, WP_014910101.1, WP_041562052.1, WP_014910313.1, WP_014910413.1, AC3XPO_RS03505, WP_014912512.1, WP_041562122.1, WP_014910966.1, AC3XPO_RS09455, WP_014910768.1, WP_014913099.1, AC3XPO_RS07070, AC3XPO_RS04020, WP_014910798.1, WP_014913081.1, fabF, pyk, tpiA

Subsystem: Glycolysis / Gluconeogenesis